Phosphatidylethanolamine biosynthesis in Siansivirga zeaxanthinifaciens CC-SAMT-1

Class: Phospholipid metabolism. Proteins placed by automatic annotation (unreviewed entries).

Sub-pathway: phosphatidylethanolamine from CDP-diacylglycerol
Step 2 of 2: phosphatidylserine decarboxylase (EC 4.1.1.65). Genes: psd (AW14_01035, A0A0C5W845)
  a 1,2-diacyl-sn-glycero-3-phospho-L-serine + H(+) = a 1,2-diacyl-sn-glycero-3-phosphoethanolamine + CO2 [RHEA:20828]
